RNA biosynthesis > transcriptional regulation > B3  transcription factor superfamily > transcription factor (RAV/NGATHA)
Phyllostachys edulis, MapMan bin assignment (PLAZA 5.0)

Identifier: 15.5.5.3
Parent bin: RNA biosynthesis > transcriptional regulation > B3  transcription factor superfamily

Genes assigned to this bin (26):
PH02Gene42999, PH02Gene49837, PH02Gene03363, PH02Gene02565, PH02Gene49086, PH02Gene30093, PH02Gene06321, PH02Gene01965, PH02Gene01466, PH02Gene22587, PH02Gene05359, PH02Gene21596, PH02Gene22190, PH02Gene04104, PH02Gene06579, PH02Gene34511, PH02Gene00910, PH02Gene22188, PH02Gene00622, PH02Gene42243, PH02Gene44878, PH02Gene25995, PH02Gene11446, PH02Gene01449, PH02Gene29528,
PH02Gene04106
